EMBL GEMs Vagococcus teuberi DSM 21459: Cofactor and Prosthetic Group Biosynthesis
Organism: Vagococcus teuberi DSM 21459
90 reactions and 63 genes.
The model file names no subsystems; reactions are grouped by the subsystem or pathway that their identifiers have in BiGG, VMH, KEGG or MetaCyc, so a group may be only a fragment of its pathway.

- Apoprotein + CoA → Acyl carrier protein + H+ + Adenosine 3',5'-bisphosphate in the cytosol. Acyl-carrier protein synthase (EC 2.7.8.7), encoded by WP_071456037.1.
- 4-amino-4-deoxychorismate → 4-Aminobenzoate + H+ + Pyruvate in the cytosol. 4-aminobenzoate synthase (EC 4.1.3.38), encoded by WP_084657293.1.
- 4-Aminobenzoate + 6-hydroxymethyl-dihydropterin pyrophosphate → Dihydropteroate + Diphosphate in the cytosol. Dihydropteroate synthase (EC 2.5.1.15), encoded by WP_084657298.1.
- ATP + Dihydropteroate + L-Glutamate → ADP + 7,8-Dihydrofolate + H+ + Phosphate in the cytosol. Dihydrofolate synthase (EC 6.3.2.17), encoded by WP_071457591.1 or WP_084657298.1.
- 7,8-Dihydrofolate + H+ + NADPH ⇌ NADP+ + 5,6,7,8-Tetrahydrofolate in the cytosol. Dihydrofolate reductase (EC 1.5.1.3), encoded by WP_000868795.1.
- Glyceraldehyde 3-phosphate + H+ + Pyruvate → CO2 + 1-deoxy-D-xylulose 5-phosphate in the cytosol. 1-deoxy-D-xylulose 5-phosphate synthase (EC 2.2.1.7), no gene assigned.
- 1-deoxy-D-xylulose 5-phosphate + H+ + NADPH → 2-C-methyl-D-erythritol 4-phosphate + NADP+ in the cytosol. 1-deoxy-D-xylulose reductoisomerase (EC 1.1.1.267), no gene assigned.
- 2-C-methyl-D-erythritol 4-phosphate + CTP + H+ → 4-(cytidine 5'-diphospho)-2-C-methyl-D-erythritol + Diphosphate in the cytosol. 2-C-methyl-D-erythritol 4-phosphate cytidylyltransferase (EC 2.7.7.60), no gene assigned.
- 4-(cytidine 5'-diphospho)-2-C-methyl-D-erythritol + ATP → 2-phospho-4-(cytidine 5'-diphospho)-2-C-methyl-D-erythritol + ADP + H+ in the cytosol. 4-(cytidine 5'-diphospho)-2-C-methyl-D-erythritol kinase (EC 2.7.1.148), encoded by WP_071456295.1.
- 2-phospho-4-(cytidine 5'-diphospho)-2-C-methyl-D-erythritol → 2-C-methyl-D-erythritol 2,4-cyclodiphosphate + CMP in the cytosol. 2-C-methyl-D-erythritol 2,4-cyclodiphosphate synthase (EC 4.6.1.12), no gene assigned.
- 2-Demethylmenaquinol 8 + S-Adenosyl-L-methionine → S-Adenosyl-L-homocysteine + H+ + Menaquinol 8 in the cytosol. S-adenosylmethione:2-demthylmenaquinole methyltransferase (menaquinone 8) (EC 2.1.1.163), no gene assigned.
- L-Aspartate + H+ → Beta-Alanine + CO2 in the cytosol. Aspartate 1-decarboxylase (EC 4.1.1.15), encoded by WP_071456986.1.
- Beta-Alanine + ATP + (R)-Pantoate → AMP + H+ + (R)-Pantothenate + Diphosphate in the cytosol. Pantothenate synthase (EC 6.3.2.1), no gene assigned.
- ATP + (R)-Pantothenate → D-4'-Phosphopantothenate + ADP + H+ in the cytosol. Pantothenate kinase (EC 2.7.1.33), encoded by WP_071457153.1 or WP_071457572.1.
- D-4'-Phosphopantothenate + CTP + L-Cysteine → N-((R)-4-Phosphopantothenoyl)-L-cysteine + CMP + H+ + Diphosphate in the cytosol. Phosphopantothenate-cysteine ligase (EC 6.3.2.5), encoded by WP_071457536.1 or WP_071457537.1.
- N-((R)-4-Phosphopantothenoyl)-L-cysteine + H+ → CO2 + Pantetheine 4'-phosphate in the cytosol. Phosphopantothenoylcysteine decarboxylase (EC 4.1.1.36), encoded by WP_071457536.1 or WP_071457537.1.
- ATP + H+ + Pantetheine 4'-phosphate → Dephospho-CoA + Diphosphate in the cytosol. Pantetheine-phosphate adenylyltransferase (EC 2.7.7.3), encoded by WP_071456546.1.
- ATP + Dephospho-CoA → ADP + CoA + H+ in the cytosol. Dephospho-CoA kinase (EC 2.7.1.24), encoded by WP_071456827.1.
- Dethiobiotin + 2 Sulfur ⇌ Biotin + Hydrogen sulfide in the cytosol. Biotin synthase (EC 2.8.1.6), no gene assigned.
- Oxidized glutathione + H+ + NADPH ⇌ 2 Reduced glutathione + NADP+ in the cytosol. Glutathione oxidoreductase (EC 1.8.1.7), encoded by WP_071456017.1 or WP_071456852.1.
- Formaldehyde + Reduced glutathione ⇌ Hydroxymethylglutathione in the cytosol. Formaldehyde glutathione ligase (spontaneous) (EC 4.4.1.22), spontaneous (no gene).
- Hydroxymethylglutathione + NAD+ ⇌ S-Formylglutathione + H+ + NADH in the cytosol. Formaldehyde dehydrogenase (EC 1.1.1, 1.1.1.284), encoded by WP_071457904.1.
- S-Formylglutathione + H2O → Formate + Reduced glutathione + H+ in the cytosol. S-Formylglutathione hydralase (EC 3.1.2.12), encoded by WP_071457903.1.
- GTP + H2O → 2-Amino-4-hydroxy-6-(erythro-1,2,3-trihydroxypropyl)dihydropteridine triphosphate + Formate + H+ in the cytosol. GTP cyclohydrolase I (EC 3.5.4.16), encoded by WP_084657165.1.
- 2-Amino-4-hydroxy-6-(erythro-1,2,3-trihydroxypropyl)dihydropteridine triphosphate + H2O → Dihydroneopterin monophosphate + H+ + Diphosphate in the cytosol. Dihydroneopterin triphosphate pyrophosphatase (EC 3.6.1.67), encoded by WP_071456240.1 or WP_071457049.1 or WP_071457901.1.
- Dihydroneopterin monophosphate + H2O → Dihydroneopterin + Phosphate in the cytosol. Dihydroneopterin monophosphate dephosphorylase (EC 3.6.1.-), encoded by WP_071457049.1 or WP_071457901.1.
- Dihydroneopterin ⇌ 6-hydroxymethyl dihydropterin + Glycolaldehyde in the cytosol. Dihydroneopterin aldolase reversible (EC 4.1.2.25), encoded by WP_071456659.1.
- 6-hydroxymethyl dihydropterin + ATP → 6-hydroxymethyl-dihydropterin pyrophosphate + AMP + H+ in the cytosol. 6-hydroxymethyl-dihydropterin pyrophosphokinase (EC 2.7.6.3), encoded by WP_071456660.1.
- ATP + GTP → AMP + Guanosine 3'-diphosphate 5'-triphosphate + H+ in the cytosol. GTP diphosphokinase (EC 2.7.6.5), encoded by WP_071457544.1 or WP_084657233.1.
- Guanosine 3'-diphosphate 5'-triphosphate + H2O → GTP + Diphosphate in the cytosol. Guanosine 3'-diphosphate 5'-triphosphate 3'-diphosphatase (EC 3.1.7.2), no gene assigned.
- 4-Methyl-5-(2-hydroxyethyl)-thiazole + ATP → 4-Methyl-5-(2-phosphoethyl)-thiazole + ADP + H+ in the cytosol. Hydroxyethylthiazole kinase (EC 2.7.1.50), encoded by WP_071457638.1.
- 2-Methyl-4-amino-5-hydroxymethylpyrimidine diphosphate + 4-Methyl-5-(2-phosphoethyl)-thiazole + H+ → Diphosphate + Thiamin monophosphate in the cytosol. Thiamine-phosphate diphosphorylase (EC 2.5.1.3), encoded by WP_071457637.1.
- ATP + Thiamin monophosphate → ADP + Thiamine diphosphate in the cytosol. Thiamine-phosphate kinase (EC 2.7.4.16), no gene assigned.
- 2 H2O + Thiamine diphosphate → H+ + 2 Phosphate + Thiamin in the cytosol. Acidphosphatase (EC 3.1.3.2), no gene assigned.
- 4-Amino-5-hydroxymethyl-2-methylpyrimidine + ATP → 4-Amino-2-methyl-5-phosphomethylpyrimidine + ADP + H+ in the cytosol. Hydroxymethylpyrimidine kinase (ATP) (EC 2.7.1.49), encoded by WP_071457479.1 or WP_071457636.1.
- 4-Amino-2-methyl-5-phosphomethylpyrimidine + ATP → 2-Methyl-4-amino-5-hydroxymethylpyrimidine diphosphate + ADP in the cytosol. Phosphomethylpyrimidine kinase (EC 2.7.4.7), encoded by WP_071457479.1 or WP_071457636.1.
- 2-Methyl-4-amino-5-hydroxymethylpyrimidine diphosphate + H2O → 4-Amino-2-methyl-5-phosphomethylpyrimidine + H+ + Phosphate in the cytosol. 2-Methyl-4-amino-5-hydroxymethylpyrimidine diphosphatase, encoded by WP_071456593.1.
- Chorismate ⇌ Isochorismate in the cytosol. Isochorismate synthase (EC 5.4.4.2), encoded by WP_071456259.1.
- H+ + 1-hydroxy-2-methyl-2-(E)-butenyl 4-diphosphate + NADH → H2O + Isopentenyl diphosphate + NAD+ in the cytosol. 1-hydroxy-2-methyl-2-(E)-butenyl 4-diphosphate reductase (ipdp) (EC 1.17.1.2), encoded by WP_071457046.1.
- Dimethylallyl diphosphate + Isopentenyl diphosphate → Geranyl diphosphate + Diphosphate in the cytosol. Dimethylallyltranstransferase (EC 2.5.1.1), encoded by WP_071456398.1.
- Geranyl diphosphate + Isopentenyl diphosphate → Farnesyl diphosphate + Diphosphate in the cytosol. Geranyltranstransferase (EC 2.5.1.10), encoded by WP_071456398.1.
- Farnesyl diphosphate + 5 Isopentenyl diphosphate → All-trans-Octaprenyl diphosphate + 5 Diphosphate in the cytosol. Octaprenyl pyrophosphate synthase (EC 2.5.1.90), no gene assigned.
- 1,4-Dihydroxy-2-naphthoate + All-trans-Octaprenyl diphosphate → 2-Demethylmenaquinone 8 + CO2 + H+ + Diphosphate in the cytosol. 1,4-dihydroxy-2-naphthoate octaprenyltransferase, encoded by WP_071455950.1.
- Isopentenyl diphosphate ⇌ Dimethylallyl diphosphate in the cytosol. Isopentenyl-diphosphate D-isomerase (EC 5.3.3.2), encoded by WP_071457257.1 or WP_084657254.1.
- H+ + Octanoyl-ACP (n-C8:0ACP) → Acyl carrier protein + Octanoate (protein bound) in the cytosol. Lipoyl(octanoyl) transferase, no gene assigned.
- [4Fe-4S] iron-sulfur cluster + 2 S-Adenosyl-L-methionine + H+ + NAD+ + Octanoate (protein bound) → [2Fe-2S] iron-sulfur cluster + 2 5'-Deoxyadenosine + 2 Fe2+ + Lipoate (protein bound) + 2 L-Methionine + NADH in the cytosol. Lipoate synthase, no gene assigned.
- [2Fe-2S] iron-sulfur cluster + S-Adenosyl-L-methionine + Dethiobiotin → [2Fe-1S] desulfurated iron-sulfur cluster + Biotin + 5'-Deoxyadenosine + H+ + L-Methionine in the cytosol. Biotin synthase, no gene assigned.
- [2Fe-1S] desulfurated iron-sulfur cluster + IscS with bound sulfur + IscU scaffold protein → 4 H+ + IscS sulfur acceptor protein + IscU with bound [2Fe-2S] cluster in the cytosol. ISC [2Fe-2S] regeneration, encoded by WP_071456945.1 and WP_071457360.1.
- L-Cysteine + IscS sulfur acceptor protein → L-Alanine + IscS with bound sulfur in the cytosol. ISC Cysteine desulfuration, encoded by WP_071456721.1 or WP_071457360.1.
- L-Alanine + Pyridoxal 5'-phosphate → Pyridoxamine 5'-phosphate + Pyruvate in the cytosol. Alanine transaminase, encoded by WP_071457219.1.
- H2O + Pyridoxamine 5'-phosphate → Phosphate + Pyridoxamine in the cytosol. Hypothetical enyme (EC 3.1.3.74), encoded by WP_071457200.1.
- FADH2 + 2 Fe2+ + 2 IscS with bound sulfur + IscU with bound [2Fe-2S] cluster → FAD + 6 H+ + 2 IscS sulfur acceptor protein + IscU with two bound [2Fe-2S] clusters in the cytosol. ISC [2Fe-2S] Synthesis II, no gene assigned.
- FADH2 + 2 H+ + IscU with two bound [2Fe-2S] clusters → FAD + IscU with bound [4Fe-4S] cluster in the cytosol. ISC [4Fe-4S] Reduction, encoded by WP_071456945.1.
- 4 H+ + IscU with bound [4Fe-4S] cluster → [4Fe-4S] iron-sulfur cluster + IscU scaffold protein in the cytosol. ISC [4Fe-4S] Transfer, no gene assigned.
- 2 [4Fe-4S] iron-sulfur cluster + 2 H+ + Hydrogen peroxide → 2 [3Fe-4S] damaged iron-sulfur cluster + 2 Fe3+ + 2 H2O in the cytosol. Iron-sulfur cluster damage (peroxide, spontaneous), spontaneous (no gene).
- [3Fe-4S] damaged iron-sulfur cluster + Fe2+ → [4Fe-4S] iron-sulfur cluster in the cytosol. Iron-sulfur cluster repair, no gene assigned.
- 5'-Deoxyadenosine + H2O → 5'-deoxyribose + Adenine in the cytosol. 5'-deoxyadenosine nuclosidase, encoded by WP_071457178.1.
- Fe2+ + Protoporphyrin → 2 H+ + Protoheme in the cytosol. Ferrochelatase (EC 4.99.1.1), encoded by WP_071457722.1.
- 3-Methyl-2-oxobutanoate + H2O + 5,10-Methylenetetrahydrofolate → 2-Dehydropantoate + 5,6,7,8-Tetrahydrofolate in the cytosol. 3-methyl-2-oxobutanoate hydroxymethyltransferase (EC 2.1.2.11), no gene assigned.
- 2-Dehydropantoate + H+ + NADPH → NADP+ + (R)-Pantoate in the cytosol. 2-dehydropantoate 2-reductase (EC 1.1.1.169), encoded by WP_071456741.1.
- H2O + NAD+ → AMP + 2 H+ + NMN in the cytosol. NAD diphosphatase (EC 3.6.1.9), encoded by WP_084657173.1.
- ATP + H+ + NMN → NAD+ + Diphosphate in the cytosol. Nicotinamide-nucleotide adenylyltransferase (EC 2.7.7.18), encoded by WP_071457263.1.
- ATP + NAD+ → ADP + H+ + NADP+ in the cytosol. NAD kinase (EC 2.7.1.23), encoded by WP_071457439.1.
- H2O + NADP+ → NAD+ + Phosphate in the cytosol. NADP phosphatase (EC 3.1.3.-), no gene assigned.
- ATP + Deamino-NAD+ + Ammonium → AMP + H+ + NAD+ + Diphosphate in the cytosol. NAD synthase (nh3) (EC 6.3.1.5), encoded by WP_071456605.1 or WP_071457825.1.
- H2O + Nicotinamide → Nicotinate + Ammonium in the cytosol. Nicotinamidase (EC 3.5.1.19), encoded by WP_071457177.1.
- ATP + H+ + Octanoate (n-C8:0) → AMP + Octanoate (protein bound) + Diphosphate in the cytosol. Octanoate non-lipoylated apo domain ligase, encoded by WP_071456367.1.
- ATP + Riboflavin → ADP + FMN + H+ in the cytosol. Riboflavin kinase (EC 2.7.1.26), encoded by WP_071456584.1 or WP_071457590.1.
- ATP + FMN + H+ → FAD + Diphosphate in the cytosol. FMN adenylyltransferase (EC 2.7.7.2), encoded by WP_071456584.1.
- FMN + H+ + NADH → Reduced FMN + NAD+ in the cytosol. FMN reductase (EC 1.5.1.42), encoded by WP_071456267.1 or WP_071457680.1.
- FMN + H+ + NADPH → Reduced FMN + NADP+ in the cytosol. FMN reductase (EC 1.5.1.39), encoded by WP_071456267.1.
- 2-Succinyl-6-hydroxy-2,4-cyclohexadiene-1-carboxylate → H2O + O-Succinylbenzoate in the cytosol. O-succinylbenzoate-CoA synthase (EC 4.2.1.113), encoded by WP_071456262.1.
- ATP + CoA + O-Succinylbenzoate → AMP + Diphosphate + O-Succinylbenzoyl-CoA in the cytosol. O-succinylbenzoate-CoA ligase (EC 6.2.1.26), encoded by WP_071456258.1.
- O-Succinylbenzoyl-CoA → CoA + 1,4-Dihydroxy-2-naphthoate in the cytosol. Naphthoate synthase (EC 4.1.3.36), encoded by WP_071456257.1.
- 4-Hydroxy-L-threonine + ATP → ADP + H+ + O-Phospho-4-hydroxy-L-threonine in the cytosol. 4-Hydroxy-L-threonine kinase (EC 2.7.1), no gene assigned.
- H2O + O-Phospho-4-hydroxy-L-threonine → 4-Hydroxy-L-threonine + Phosphate in the cytosol. 4-Hydroxy-L-threonine synthase (EC 4.2.3.1), encoded by WP_071456990.1.
- D-Alanine + Pyridoxal 5'-phosphate → Pyridoxamine 5'-phosphate + Pyruvate in the cytosol. D-alanine transaminase, encoded by WP_071457219.1.
- Coproporphyrinogen III + 2 H+ + O2 → 2 CO2 + 2 H2O + Protoporphyrinogen IX in the cytosol. Coproporphyrinogen oxidase (O2 required) (EC 1.3.3.3), encoded by WP_071456585.1.
- 1.5 O2 + Protoporphyrinogen IX → 3 H2O + Protoporphyrin in the cytosol. Protoporphyrinogen oxidase (aerobic) (EC 1.3.3.4), encoded by WP_071457221.1.
- L-Glutamate 1-semialdehyde ⇌ 5-Amino-4-oxopentanoate in the cytosol. Glutamate-1-semialdehyde aminotransferase (EC 5.4.3.8), no gene assigned.
- 2 5-Amino-4-oxopentanoate → H+ + 2 H2O + Porphobilinogen in the cytosol. Porphobilinogen synthase (EC 4.2.1.24), no gene assigned.
- H2O + 4 Porphobilinogen → Hydroxymethylbilane + 4 Ammonium in the cytosol. Hydroxymethylbilane synthase (EC 4.3.1.8), no gene assigned.
- Hydroxymethylbilane → H2O + Uroporphyrinogen III in the cytosol. Uroporphyrinogen-III synthase (EC 4.2.1.75), no gene assigned.
- 4 H+ + Uroporphyrinogen III → 4 CO2 + Coproporphyrinogen III in the cytosol. Uroporphyrinogen decarboxylase (uroporphyrinogen III) (EC 4.1.1.37), no gene assigned.
- L-Glutamyl-tRNA(Glu) + H+ + NADPH → L-Glutamate 1-semialdehyde + NADP+ + TRNA (Glu) in the cytosol. Glutamyl-tRNA reductase (EC 1.2.1.70), no gene assigned.
- ATP + L-Glutamate + TRNA (Glu) → AMP + L-Glutamyl-tRNA(Glu) + Diphosphate in the cytosol. Glutamyl-tRNA synthetase (EC 6.1.1.24), encoded by WP_071457615.1.
- H2O + Pyridoxine 5'-phosphate → Phosphate + Pyridoxine in the cytosol. Pyridoxine 5-phosphate phosphatase (EC 3.1.3.74), encoded by WP_071457111.1 or WP_071457200.1.
- ATP + Pyridoxine → ADP + H+ + Pyridoxine 5'-phosphate in the cytosol. Pyridoxine kinase (EC 2.7.1.35), no gene assigned.
- ATP + Pyridoxal → ADP + H+ + Pyridoxal 5'-phosphate in the cytosol. Pyridoxal kinase (EC 2.7.1.35), no gene assigned.
- H2O + Pyridoxal 5'-phosphate → Phosphate + Pyridoxal in the cytosol. Pyridoxal 5-phosphate phosphatase (EC 3.1.3.74), encoded by WP_071457111.1 or WP_071457200.1.